Phenylalanine, tyrosine and tryptophan biosynthesis in Janthinobacterium sp. B9-8
Subsystem of KBase model GCF_000969645.2, a genome-scale metabolic model of Janthinobacterium sp. B9-8. It holds 19 reactions and 18 genes.
The model file names no subsystems; reactions are grouped by the subsystem or pathway that their identifiers have in BiGG, VMH, KEGG or MetaCyc, so a group may be only a fragment of its pathway.

- ATP + Shikimate ⇌ ADP + H+ + 3-phosphoshikimate in the cytosol. ATP:shikimate 3-phosphotransferase (EC 2.7.1.71), encoded by VN23_RS19250.
- Phosphoenolpyruvate + 3-phosphoshikimate ⇌ Phosphate + 5-O--1-Carboxyvinyl-3-phosphoshikimate in the cytosol. Phosphoenolpyruvate:3-phosphoshikimate 5-O-(1-carboxyvinyl)-transferase (EC 2.5.1.19), encoded by VN23_RS10815.
- 5-O--1-Carboxyvinyl-3-phosphoshikimate → Phosphate + Chorismate in the cytosol. 5-O-(1-Carboxyvinyl)-3-phosphoshikimate phosphate-lyase (chorismate-forming) (EC 4.2.3.5), encoded by VN23_RS03920.
- L-Glutamine + Chorismate → Pyruvate + L-Glutamate + H+ + Anthranilate in the cytosol. Chorismate pyruvate-lyase (amino-accepting) (EC 4.1.3.27), encoded by VN23_RS04030 and VN23_RS03980.
- Anthranilate + PRPP → PPi + H+ + N-5-phosphoribosyl-anthranilate in the cytosol. N-(5-Phospho-D-ribosyl)anthranilate:pyrophosphate phosphoribosyl-transferase (EC 2.4.2.18), encoded by VN23_RS03970.
- N-5-phosphoribosyl-anthranilate ⇌ 1-(2-carboxyphenylamino)-1-deoxyribulose 5-phosphate in the cytosol. N-(5-Phospho-beta-D-ribosyl)anthranilate ketol-isomerase (EC 5.3.1.24), encoded by VN23_RS06825.
- H+ + 1-(2-carboxyphenylamino)-1-deoxyribulose 5-phosphate → H2O + CO2 + Indoleglycerol phosphate in the cytosol. 1-(2-Carboxyphenylamino)-1-deoxy-D-ribulose-5-phosphate carboxy-lyase(cyclizing) (EC 4.1.1.48), encoded by VN23_RS03965.
- Indoleglycerol phosphate ⇌ Glyceraldehyde3-phosphate + indol in the cytosol. (1S,2R)-1-C-(indol-3-yl)glycerol 3-phosphate D-glyceraldehyde-3-phosphate-lyase (EC 4.1.2.8, 4.2.1.20), encoded by VN23_RS06820 and VN23_RS06815.
- L-Serine + indol → H2O + L-Tryptophan in the cytosol. L-serine hydro-lyase (adding indole; L-tryptophan-forming) (EC 4.2.1.122, 4.2.1.20), encoded by VN23_RS06820 and VN23_RS06815.
- NH3 + Chorismate → H2O + Pyruvate + H+ + Anthranilate in the cytosol. chorismate pyruvate-lyase (amino-accepting; anthranilate-forming) (EC 4.1.3.27), encoded by VN23_RS04030 and VN23_RS03980.
- Chorismate → Prephenate in the cytosol. Chorismate pyruvatemutase (EC 5.4.99.5), no gene assigned.
- NAD + Prephenate → NADH + CO2 + p-hydroxyphenylpyruvate in the cytosol. Prephenate:NAD+ oxidoreductase(decarboxylating) (EC 1.3.1.12), encoded by VN23_RS06065.
- NADP + Prephenate → NADPH + CO2 + p-hydroxyphenylpyruvate in the cytosol. Prephenate:NADP+ oxidoreductase(decarboxylating) (EC 1.3.1.13), encoded by VN23_RS06065.
- H+ + Prephenate → H2O + CO2 + Phenylpyruvate in the cytosol. prephenate hydro-lyase (decarboxylating; phenylpyruvate-forming) (EC 4.2.1.51, 4.2.1.91), encoded by VN23_RS04285.
- Oxaloacetate + Pretyrosine ⇌ L-Aspartate + Prephenate in the cytosol. L-arogenate:2-oxoglutarate aminotransferase (EC 2.6.1.57, 2.6.1.78), encoded by VN23_RS04295.
- NADP + Shikimate ⇌ NADPH + H+ + 3-Dehydroshikimate in the cytosol. Shikimate:NADP+ 3-oxidoreductase (EC 1.1.1.25, 1.1.1.282), encoded by VN23_RS21165.
- H2O + Phosphoenolpyruvate + D-Erythrose4-phosphate → Phosphate + DAHP in the cytosol. Phosphoenolpyruvate:D-erythrose-4-phosphate C-(1-carboxyvinyl)transferase (phosphate hydrolysing, 2-carboxy-2-oxoethyl-forming) (EC 2.5.1.54, 4.1.2.15), encoded by VN23_RS06055 and VN23_RS17385.
- DAHP → Phosphate + 5-Dehydroquinate in the cytosol. 2-Dehydro-3-deoxy-D-arabino-heptonate 7-phosphate phosphate-lyase (cyclyzing) (EC 4.2.3.4), encoded by VN23_RS19255.
- 5-Dehydroquinate → H2O + 3-Dehydroshikimate in the cytosol. 3-Dehydroquinate hydro-lyase (EC 4.2.1.10), encoded by VN23_RS01330.

Genes: VN23_RS06820, VN23_RS06815, VN23_RS19250, VN23_RS06065, VN23_RS19255, VN23_RS04030, VN23_RS03980, VN23_RS21165, VN23_RS04285, VN23_RS03920, VN23_RS04295, VN23_RS06825, VN23_RS03970, VN23_RS10815, VN23_RS01330, VN23_RS06055, VN23_RS17385, VN23_RS03965